L-tyrosine biosynthesis in Psychromicrobium lacuslunae

Class: Amino-acid biosynthesis. Proteins placed by automatic annotation (unreviewed entries).

Sub-pathway: (4-hydroxyphenyl)pyruvate from prephenate (NAD(+) route)
Step 1 of 1: prephenate dehydrogenase (EC 1.3.1.12). Genes: UM93_02460 (A0A0D4C334)
  prephenate + NAD(+) = 3-(4-hydroxyphenyl)pyruvate + CO2 + NADH [RHEA:13869]
